EMBL GEMs Petrotoga mobilis SJ95: Histidine metabolism
Organism: Petrotoga mobilis SJ95
12 reactions and 10 genes.
The model file names no subsystems; reactions are grouped by the subsystem or pathway that their identifiers have in BiGG, VMH, KEGG or MetaCyc, so a group may be only a fragment of its pathway.

1. Imidazoleglycerol-phosphate dehydratase, EC 4.2.1.19
   D-erythro-1-(Imidazol-4-yl)glycerol 3-phosphate => H2O + 3-(Imidazol-4-yl)-2-oxopropyl phosphate  (cytosol)
   Genes: WP_012208842.1

2. Histidinol-phosphate transaminase, EC 2.6.1.9
   L-Glutamate + 3-(Imidazol-4-yl)-2-oxopropyl phosphate => 2-Oxoglutarate + L-Histidinol phosphate  (cytosol)
   Genes: WP_012208847.1

3. Histidinol-phosphatase, EC 3.1.3.15
   H2O + L-Histidinol phosphate => L-Histidinol + Phosphate  (cytosol)

4. Histidinol dehydrogenase, EC 1.1.1.23
   H2O + L-Histidinol + 2 NAD+ => 3 H+ + L-Histidine + 2 NADH  (cytosol)
   Genes: WP_012208841.1

5. Histidase r, EC 4.3.1.3
   L-Histidine => Ammonium + Urocanate  (cytosol)
   Genes: WP_041534006.1

6. Urocanase, EC 4.2.1.49
   H2O + Urocanate => 4-Imidazolone-5-propanoate  (cytosol)
   Genes: WP_012208091.1

7. Imidazolonepropionase, EC 3.5.2.7
   H2O + 4-Imidazolone-5-propanoate => H+ + N-Formimidoyl-L-glutamate  (cytosol)
   Genes: WP_012208093.1

8. Phosphoribosylpyrophosphate synthetase, EC 2.7.6.1
   ATP + Alpha-D-Ribose 5-phosphate <=> AMP + H+ + 5-Phospho-alpha-D-ribose 1-diphosphate  (cytosol)
   Genes: WP_012209255.1

9. ATP phosphoribosyltransferase, EC 2.4.2.17
   ATP + 5-Phospho-alpha-D-ribose 1-diphosphate => Diphosphate + 1-(5-Phosphoribosyl)-ATP  (cytosol)
   Genes: WP_012208840.1

10. Phosphoribosyl-ATP pyrophosphatase, EC 3.6.1.31
   H2O + 1-(5-Phosphoribosyl)-ATP => H+ + Diphosphate + 1-(5-Phosphoribosyl)-AMP  (cytosol)
   Genes: WP_012208846.1

11. Phosphoribosyl-AMP cyclohydrolase, EC 3.5.4.19
   H2O + 1-(5-Phosphoribosyl)-AMP => 1-(5-Phosphoribosyl)-5-[(5-phosphoribosylamino)methylideneamino]imidazole-4-carboxamide  (cytosol)
   Genes: WP_012208846.1

12. 1-(5-phosphoribosyl)-5-[(5-phosphoribosylamino)methylideneamino)imidazole-4-carboxamide isomerase, EC 5.3.1.16
   1-(5-Phosphoribosyl)-5-[(5-phosphoribosylamino)methylideneamino]imidazole-4-carboxamide <=> 5-[(5-phospho-1-deoxyribulos-1-ylamino)methylideneamino]-1-(5-phosphoribosyl)imidazole-4-carboxamide  (cytosol)
   Genes: WP_012208844.1